# Quorum sensing - Pseudoxanthomonas spadix
KEGG pathway psd02024
Organism: Pseudoxanthomonas spadix (Prokaryotes > Bacteria > other Gammaproteobacteria > Pseudoxanthomonas)
Projected from a reference pathway through KEGG orthologs, so not all of it need apply to this organism.
Class: Cellular Processes > Cellular community - prokaryotes

[Interactions and regulation (reference wiring, genes placed by orthology)]
DSC_04340 [qseC]/DSC_10635 [qseC]/DSC_06765 [qseC] activates DSC_04335 [qseB]/DSC_10640 [qseB]/DSC_06760 [qseB] by phosphorylation.
DSC_09485 [ACSL]/DSC_10660 [ACSL] is linked to DSC_09495 [rpfC] via cis-11-Methyl-2-dodecenoic acid.
DSC_09495 [rpfC] activates DSC_09500 [rpfG] by phosphorylation.
DSC_09490 [rpfF] is linked to DSC_09495 [rpfC] via cis-11-Methyl-2-dodecenoic acid.
DSC_02345 [crp] induces expression of DSC_12530 [zur].

[Genes]
hfq (DSC_12230): RNA-binding protein Hfq [K03666]
DSC_15530: anthranilate synthase component I [K01657; EC 4.1.3.27]
DSC_15520: anthranilate synthase component II [K01658; EC 4.1.3.27]
DSC_12690: phospho-2-dehydro-3-deoxyheptonate aldolase [K01626; EC 2.5.1.54]
DSC_14105: phospho-2-dehydro-3-deoxyheptonate aldolase [K01626; EC 2.5.1.54]
DSC_04340: integral membrane sensor signal transduction histidine kinase [K07645; EC 2.7.13.3]
DSC_10635: signal transduction histidine kinase [K07645; EC 2.7.13.3]
DSC_06765: sensor histidine kinase [K07645; EC 2.7.13.3]
DSC_04335: two component transcriptional regulator [K07666]
DSC_10640: hypothetical protein [K07666]
DSC_06760: two component transcriptional regulator [K07666]
DSC_10175: type II secretion system protein E [K20527; EC 7.4.2.8]
DSC_10180: conjugal transfer protein TrbC [K20528]
DSC_10185: type IV secretion system protein [K20529]
DSC_10190: conjugal transfer ATPase TrbE [K20530; EC 7.4.2.8]
DSC_10195: conjugal transfer protein TrbJ [K20266]
DSC_10205: conjugal transfer protein TrbL [K07344]
DSC_10210: conjugal transfer protein TrbF [K20531]
DSC_10215: conjugal transfer protein TrbG/VirB9/CagX [K20532]
DSC_10220: conjugation TrbI family protein [K20533]
DSC_14865: twin-arginine translocation pathway signal [K01999]
DSC_13910: extracellular ligand-binding receptor [K01999]
DSC_13915: extracellular ligand-binding receptor [K01999]
DSC_14860: putative ABC-transporter [K01997]
DSC_13900: branched chain amino acid ABC transporter permease [K01997]
DSC_14855: ABC-type branched-chain amino acid transport system [K01998]
DSC_13895: inner-membrane translocator [K01998]
DSC_14850: ABC-type branched-chain amino acid transport systems, ATPase component [K01995]
DSC_13890: ABC transporter-like protein [K01995]
DSC_14845: ABC transporter [K01996]
DSC_13885: ABC transporter [K01996]
DSC_09490: enoyl-CoA hydratase [K13816]
DSC_09485: putative long-chain fatty acyl CoA ligase [K01897; EC 6.2.1.3]
DSC_10660: long-chain acyl-CoA synthetase (AMP-forming) [K01897; EC 6.2.1.3]
DSC_09495: RpfC protein [K10715; EC 2.7.13.3]
DSC_09500: response regulator [K13815]
DSC_02345: DNA-binding transcriptional dual regulator Crp [K10914]
DSC_12530: FUR family transcriptional regulator [K09823]
DSC_04730: GTP cyclohydrolase [K01497; EC 3.5.4.25]
DSC_02785: putative deaminase [K11752; EC 3.5.4.26, 1.1.1.193]
DSC_08335: RND efflux system, outer membrane lipoprotein, NodT family [K18139]
DSC_00975: membrane protein insertase [K03217]
DSC_12990: Subtilisin [K14645; EC 3.4.21.-]
DSC_05105: peptidase S8/S53 subtilisin kexin sedolisin [K14645; EC 3.4.21.-]
secE (DSC_12890): preprotein translocase subunit SecE [K03073]
secG (DSC_07045): preprotein translocase subunit SecG [K03075]
secY (DSC_12725): preprotein translocase subunit SecY [K03076]
yajC (DSC_06415): preprotein translocase subunit YajC [K03210]
DSC_02925: preprotein translocase subunit SecA [K03070; EC 7.4.2.8]
DSC_06335: signal recognition particle-docking protein FtsY [K03110]
DSC_02125: preprotein translocase subunit SecB [K03071]
DSC_06585: signal recognition particle protein [K03106; EC 3.6.5.4]
DSC_12570: non-hemolytic phospholipase C [K01114; EC 3.1.4.3]
DSC_14095: peptidase S8 and S53 subtilisin kexin sedolisin [K20486; EC 3.4.21.-]
